Protoheme biosynthesis in Pseudomonas moorei

Class: Porphyrin-containing compound metabolism. Proteins placed by automatic annotation (unreviewed entries).

Sub-pathway: protoheme from protoporphyrin-IX
Step 1 of 1: protoporphyrin ferrochelatase (EC 4.98.1.1); coproporphyrin ferrochelatase (EC 4.99.1.9). Genes: hemH (SAMN04490195_4540, A0A1H1HUF8)
  heme b + 2 H(+) = protoporphyrin IX + Fe(2+) [RHEA:22584]
  Fe-coproporphyrin III + 2 H(+) = coproporphyrin III + Fe(2+) [RHEA:49572]

Not placed at a step:
Other members. Genes: SAMN04490195_5336 (A0A1H1IGE2)
